# Amino acid metabolism > biosynthesis > pyruvate family > pyruvate-derived amino acids > leucine > 3-isopropylmalate dehydrogenase

Organism: Sequoiadendron giganteum
Source: MapMan bin assignment (PLAZA 5.0)

Genes assigned to this bin (1):
- SEGI_15241

Identifier: 4.1.3.2.5.3
Parent bin: Amino acid metabolism > biosynthesis > pyruvate family > pyruvate-derived amino acids > leucine
